# Biosynthesis of various plant secondary metabolites - Melaminivora jejuensis
KEGG pathway mje00999
Organism: Melaminivora jejuensis (Prokaryotes > Bacteria > Betaproteobacteria > Melaminivora)
Projected from a reference pathway through KEGG orthologs, so not all of it need apply to this organism.
Class: Metabolism > Biosynthesis of other secondary metabolites

Reactions:
  L-Methionine => S-Adenosyl-L-methionine. Orthophosphate + Diphosphate + S-Adenosyl-L-methionine <=> ATP + L-Methionine + H2O (R00177, EC 2.5.1.6). Catalysed by S-adenosylmethionine synthetase: metK (LVC68_13640).
  3-Dehydroshikimate => 3,5-Dehydroshikimate. 3-Dehydroshikimate + NADP+ <=> 3,5-Dehydroshikimate + NADPH + H+ (R12885, EC 1.1.1.25). Catalysed by shikimate dehydrogenase: aroE (LVC68_03140).
